Alanine and Aspartate Metabolism in Dyadobacter alkalitolerans DSM 23607
Subsystem of EMBL GEMs Dyadobacter alkalitolerans DSM 23607, a genome-scale metabolic model of Dyadobacter alkalitolerans DSM 23607. It holds 8 reactions and 12 genes.
The model file names no subsystems; reactions are grouped by the subsystem or pathway that their identifiers have in BiGG, VMH, KEGG or MetaCyc, so a group may be only a fragment of its pathway.

1. Alanine racemase, EC 5.1.1.1
   L-Alanine <-> D-Alanine  (cytosol)
   Genes: WP_035361444.1

2. D-Amino acid dehydrogenase, EC 1.4.99.1
   D-Alanine + FAD + H2O -> FADH2 + Ammonium + Pyruvate  (cytosol)
   Genes: WP_026631177.1

3. L-alanine transaminase, EC 2.6.1.2
   2-Oxoglutarate + L-Alanine <-> L-Glutamate + Pyruvate  (cytosol)
   Genes: WP_026628277.1 or WP_026628653.1 or WP_026630675.1

4. Aspartate transaminase, EC 2.6.1.1
   2-Oxoglutarate + L-Aspartate <-> L-Glutamate + Oxaloacetate  (cytosol)
   Genes: WP_026628277.1 or WP_026628379.1 or WP_026628653.1 or WP_026630675.1 or WP_026631908.1 or WP_026632874.1

5. L-asparaginase, EC 3.5.1.38
   L-Asparagine + H2O -> L-Aspartate + Ammonium  (periplasm)
   Genes: WP_026629858.1

6. L-asparaginase, EC 3.5.1.38
   L-Asparagine + H2O -> L-Aspartate + Ammonium  (cytosol)
   Genes: WP_026629858.1 or WP_026630277.1

7. Asparagine synthase (glutamine-hydrolysing), EC 6.3.5.4
   L-Aspartate + ATP + L-Glutamine + H2O -> AMP + L-Asparagine + L-Glutamate + H+ + Diphosphate  (cytosol)
   Genes: WP_026630541.1

8. L-aspartate oxidase, EC 1.4.3.2
   L-Aspartate + H2O + O2 -> Hydrogen peroxide + Ammonium + Oxaloacetate  (cytosol)
   Genes: WP_026630715.1